Organism: Leptospira santarosai str. MOR084. Proteins placed by automatic annotation (unreviewed entries).

Sub-pathway: AMP from IMP
Step 1 of 2: adenylosuccinate synthase (EC 6.3.4.4). Genes: purA (LEP1GSC179_1954, A0A0E2BEB2)
  IMP + L-aspartate + GTP = N(6)-(1,2-dicarboxyethyl)-AMP + GDP + phosphate + 2 H(+) [RHEA:15753]
Step 2 of 2: adenylosuccinate lyase (EC 4.3.2.2). Genes: purB (LEP1GSC179_0268, A0A0E2BKP1)
  (2S)-2-[5-amino-1-(5-phospho-beta-D-ribosyl)imidazole-4-carboxamido]succinate = 5-amino-1-(5-phospho-beta-D-ribosyl)imidazole-4-carboxamide + fumarate [RHEA:23920]
  N(6)-(1,2-dicarboxyethyl)-AMP = fumarate + AMP [RHEA:16853]

Pathway: AMP biosynthesis via de novo pathway (purine metabolism) in Leptospira santarosai str. MOR084.
